One subsystem of Gut microbiome atlas model msp_0267, a genome-scale metabolic model of unclassified Bacteroides (metagenomic species pangenome msp_0267): 18 reactions.
The model file names no subsystems; reactions are grouped by the subsystem or pathway that their identifiers have in BiGG, VMH, KEGG or MetaCyc, so a group may be only a fragment of its pathway.

1. L-Tyrosine:tRNA(Tyr) ligase (AMP-forming), EC 6.1.1.1
   ATP + H+ + L-Tyrosine + tRNA(Tyr) → PPi + AMP + L-Tyrosyl-tRNA(Tyr)  (cytosol)

2. L-Alanine:tRNA(Ala) ligase (AMP-forming), EC 6.1.1.7
   ATP + L-Alanine + H+ + tRNA(Ala) → PPi + AMP + L-Alanyl-tRNA  (cytosol)

3. L-Arginine:tRNA(Arg) ligase (AMP-forming), EC 6.1.1.19
   ATP + L-Arginine + H+ + tRNA(Arg) → PPi + AMP + L-Arginyl-tRNA  (cytosol)

4. L-Asparagine:tRNA(Asn) ligase (AMP-forming), EC 6.1.1.22
   ATP + H+ + L-Asparagine + tRNA(Asn) → PPi + AMP + Asn-tRNA(Asn)  (cytosol)

5. L-Cysteine:tRNA(Cys) ligase (AMP-forming), EC 6.1.1.16
   ATP + H+ + L-Cysteine + tRNA(Cys) → PPi + AMP + L-Cysteinyl-tRNA(Cys)  (cytosol)

6. L-Glutamine:tRNA(Gln) ligase (AMP-forming), EC 6.1.1.18
   ATP + L-Glutamine + H+ + tRNA(Gln) → PPi + AMP + Gln-tRNA(Gln)  (cytosol)

7. Glycine:tRNA(Gly) ligase (AMP-forming), EC 6.1.1.14
   ATP + Glycine + H+ + tRNA(Gly) → PPi + AMP + Glycyl-tRNA(Gly)  (cytosol)

8. L-Histidine:tRNA(His) ligase (AMP-forming), EC 6.1.1.21
   ATP + H+ + L-Histidine + tRNA(His) → PPi + AMP + L-Histidyl-tRNA(His)  (cytosol)

9. L-Isoleucine:tRNA(Ile) ligase (AMP-forming), EC 6.1.1.5
   ATP + H+ + L-Isoleucine + tRNA(Ile) → PPi + AMP + L-Isoleucyl-tRNA(Ile)  (cytosol)

10. L-Leucine:tRNA(Leu) ligase (AMP-forming), EC 6.1.1.4
   ATP + H+ + L-Leucine + tRNA(Leu) → PPi + AMP + L-Leucyl-tRNA  (cytosol)

11. L-Methionine:tRNAMet ligase (AMP-forming), EC 6.1.1.10
   ATP + L-Methionine + H+ + tRNA(Met) → PPi + AMP + L-Methionyl-tRNA  (cytosol)

12. L-Phenylalanine:tRNA(Ala) ligase (AMP-forming), EC 6.1.1.20
   ATP + L-Phenylalanine + H+ + tRNA(Phe) → PPi + AMP + L-Phenylalanyl-tRNA(Phe)  (cytosol)

13. L-Proline:tRNA(Pro) ligase (AMP-forming), EC 6.1.1.15
   ATP + H+ + L-Proline + tRNA(Pro) → PPi + AMP + L-Prolyl-tRNA(Pro)  (cytosol)

14. L-Serine:tRNA(Ser) ligase (AMP-forming), EC 6.1.1.11
   ATP + L-Serine + tRNA(Ser) → PPi + AMP + L-Seryl-tRNA(Ser)  (cytosol)

15. L-Threonine:tRNA(Thr) ligase (AMP-forming), EC 6.1.1.3
   ATP + L-Threonine + tRNA(Thr) → PPi + AMP + L-Threonyl-tRNA(Thr)  (cytosol)

16. L-Tryptophan -tRNA(Trp) ligase (AMP-forming), EC 6.1.1.2
   ATP + L-Tryptophan + H+ + tRNA(Trp) → PPi + AMP + L-Tryptophanyl-tRNA(Trp)  (cytosol)

17. L-Valine:tRNAVal ligase (AMP-forming), EC 6.1.1.9
   ATP + H+ + L-Valine + tRNA(Val) → PPi + AMP + L-Valyl-tRNA(Val)  (cytosol)

18. L-Aspartate:tRNA(Asp) ligase (AMP-forming), EC 6.1.1.12, 6.1.1.23
   ATP + L-Aspartate + H+ + tRNA(Asp) → PPi + AMP + L-Aspartyl-tRNA(Asp)  (cytosol)

Subsystem: Aminoacyl-tRNA biosynthesis